RNA biosynthesis > organelle machinery > RNA polymerase activities > nuclear-encoded organellar RNA polymerase (NEP)
Chlamydomonas reinhardtii, MapMan bin assignment (PLAZA 5.0)

Identifier: 15.6.1.1
Parent bin: RNA biosynthesis > organelle machinery > RNA polymerase activities

Genes assigned to this bin (1):
- CHLRE_02g075600v5 (uncharacterized protein)
